Organism: Homo sapiens

Components:
OPLAH (5-oxoprolinase, UniProt O14841)
JAK2 (Tyrosine-protein kinase JAK2, UniProt O60674)
ARHGAP18 (Rho GTPase-activating protein 18, UniProt Q8N392)
PTGES2 (Prostaglandin E synthase 2, UniProt Q9H7Z7)

hu.MAP: huMAP3_12970.1
Evidence: machine learning method evidence used in automatic assertion (ECO:0008004)

Complex: Predicted complex ARHGAP18-JAK2-OPLAH-PTGES2
Complex Portal accession: CPX-19351